Galactose metabolism in Sparassis crispa

Class: Carbohydrate metabolism. Proteins placed by automatic annotation (unreviewed entries).

Member: galactokinase (EC 2.7.1.6). Genes: SCP_1203770 (A0A401H140)
  alpha-D-galactose + ATP = alpha-D-galactose 1-phosphate + ADP + H(+) [RHEA:13553]
Member: UDP-glucose--hexose-1-phosphate uridylyltransferase (EC 2.7.7.12). Genes: SCP_0409310 (A0A401GK49)
  alpha-D-galactose 1-phosphate + UDP-alpha-D-glucose = alpha-D-glucose 1-phosphate + UDP-alpha-D-galactose [RHEA:13989]
